Phospholipid metabolism in Companilactobacillus nantensis DSM 16982

Class: Lipid metabolism. Proteins placed by automatic annotation (unreviewed entries).

Member: acyl phosphate:glycerol-3-phosphate acyltransferase (EC 2.3.1.275). Genes: plsY (FD31_GL001063, A0A0R1WLG0)
  an acyl phosphate + sn-glycerol 3-phosphate = a 1-acyl-sn-glycero-3-phosphate + phosphate [RHEA:34075]
Member: phosphate acyltransferase (EC 2.3.1.274). Genes: plsX (FD31_GL002124, A0A0R1WP09)
  a fatty acyl-[ACP] + phosphate = an acyl phosphate + holo-[ACP] [RHEA:42292]
